Gut microbiome atlas model msp_1508: Lipopolysaccharide biosynthesis
Organism: unclassified Ruminococcaceae (metagenomic species pangenome msp_1508)
4 reactions.
The model file names no subsystems; reactions are grouped by the subsystem or pathway that their identifiers have in BiGG, VMH, KEGG or MetaCyc, so a group may be only a fragment of its pathway.

1. CTP:3-deoxy-D-manno-octulosonate cytidylyltransferase, EC 2.7.7.38
   CTP + KDO → PPi + CMP-KDO  (cytosol)

2. UDP-3-O-acetylglucosamine deacetylase, EC 3.5.1.-
   H2O + UDP-3-O-(beta-hydroxymyristoyl)-N-acetylglucosamine → Acetate + UDP-3-O-(beta-hydroxymyristoyl)-D-glucosamine  (cytosol)

3. D-glycero-D-manno-heptose 1,7-bisphosphate phosphatase, EC 3.1.-.-
   H2O + D-Glycero-D-manno-heptose1-7-bisphosphate → Phosphate + H+ + D-Glycero-D-manno-heptose1-phosphate  (cytosol)

4. Endotoxin Synthesis (lauroyl transferase), EC 2.3.1.-
   kdo2-lipid iva + Dodecanoyl-ACP → Lauroyl-KDO2-lipid IV(A) + ACP  (cytosol)